Organism: Glycine max
Source: MapMan bin assignment (PLAZA 5.0)

Genes assigned to this bin (4):
- LOC100775472 (60S ribosomal protein L7a-2)
- LOC100797399 (60S ribosomal protein L7a-like)
- LOC100819609 (60S ribosomal protein L7a-1)
- LOC100792324 (60S ribosomal protein L7a-2)

MapMan bin: Protein biosynthesis > ribosome biogenesis > large ribosomal subunit (LSU) > LSU proteome > component RPL7a
Identifier: 17.1.2.1.6
Parent bin: Protein biosynthesis > ribosome biogenesis > large ribosomal subunit (LSU) > LSU proteome
